One subsystem of AGORA2 Dorea formicigenerans ERR2221275, a genome-scale metabolic model of Dorea formicigenerans ERR2221275, version 2.01: 17 reactions and 19 genes.

- ATP + 2-deoxy-D-ribose => 2-deoxy-D-ribose 5-phosphate(2-) + ADP + H+ in the cytosol. Deoxyribokinase (EC 2.7.1.15), encoded by ERR2221275.contigs.RAST.CDS.2418 or ERR2221275.contigs.RAST.CDS.2223.
- 2-Deoxy-D-ribose 1-phosphate <=> 2-deoxy-D-ribose 5-phosphate(2-) in the cytosol. 2-Deoxy-D-Ribose 1-Phosphate 1, 5-Phosphomutase Ec:5.4.2.7, encoded by ERR2221275.contigs.RAST.CDS.2491.
- 2-Dehydro-3-deoxy-D-gluconate 6-phosphate <=> Glyceraldehyde 3-phosphate + Pyruvate in the cytosol. 2-dehydro-3-deoxy-D-gluconate-6-phosphate (EC 4.1.2.14), encoded by ERR2221275.contigs.RAST.CDS.2352 and ERR2221275.contigs.RAST.CDS.2352.
- Glyceraldehyde 3-phosphate + Sedoheptulose 7-phosphate <=> D-Erythrose 4-phosphate + D-Fructose 6-phosphate in the cytosol. Transaldolase (EC 2.2.1.2), encoded by ERR2221275.contigs.RAST.CDS.481.
- Sedoheptulose 1,7-bisphosphate <=> Dihydroxyacetone phosphate + D-Erythrose 4-phosphate in the cytosol. Sedoheptulose 1,7-bisphosphate D-glyceraldehyde-3-phosphate-lyase (EC 4.1.2.13), encoded by ERR2221275.contigs.RAST.CDS.2683 or ERR2221275.contigs.RAST.CDS.2697.
- D-Erythrose 4-phosphate + D-xylulose 5-phosphate(2-) <=> D-Fructose 6-phosphate + Glyceraldehyde 3-phosphate in the cytosol. Transketolase (EC 2.2.1.1), encoded by ERR2221275.contigs.RAST.CDS.1173 or ERR2221275.contigs.RAST.CDS.1172.
- alpha-D-Ribose 5-phosphate + D-xylulose 5-phosphate(2-) <=> Glyceraldehyde 3-phosphate + Sedoheptulose 7-phosphate in the cytosol. Transketolase (EC 2.2.1.1), encoded by ERR2221275.contigs.RAST.CDS.1173 or ERR2221275.contigs.RAST.CDS.1172.
- ATP + Sedoheptulose 7-phosphate => ADP + H+ + Sedoheptulose 1,7-bisphosphate in the cytosol. ATPSedoheptulose 7-phosphate 1-phosphotransferase (EC 2.7.1.11), encoded by ERR2221275.contigs.RAST.CDS.2125 or ERR2221275.contigs.RAST.CDS.477.
- alpha-D-Ribose 1-phosphate <=> alpha-D-Ribose 5-phosphate in the cytosol. Phosphopentomutase (EC 5.4.2.-, 5.4.2.2, 5.4.2.7), encoded by ERR2221275.contigs.RAST.CDS.2491.
- ATP + alpha-D-Ribose 5-phosphate <=> AMP + H+ + 5-Phospho-alpha-D-ribose 1-diphosphate in the cytosol. Phosphoribosylpyrophosphate Synthetase (EC 2.7.6.1), encoded by ERR2221275.contigs.RAST.CDS.1691 or ERR2221275.contigs.RAST.CDS.441.
- alpha-D-Ribose 5-phosphate <=> D-ribulose 5-phosphate(2-) in the cytosol. Ribose-5-Phosphate Isomerase (EC 5.3.1.6), encoded by ERR2221275.contigs.RAST.CDS.2673 or ERR2221275.contigs.RAST.CDS.2686.
- D-ribulose 5-phosphate(2-) <=> D-xylulose 5-phosphate(2-) in the cytosol. Ribulose 5-Phosphate 3-Epimerase (EC 5.1.3.1), encoded by ERR2221275.contigs.RAST.CDS.2084.
- phosphate + D-xylulose 5-phosphate(2-) => Acetyl phosphate + Glyceraldehyde 3-phosphate + H2O in the cytosol. D-Xylulose 5-phosphate D-glyceraldehyde-3-phosphate-lyase (EC 4.1.2.22), encoded by ERR2221275.contigs.RAST.CDS.137.
- ATP + D-ribose => ADP + H+ + alpha-D-Ribose 5-phosphate in the cytosol. Ribokinase (EC 2.7.1.15), encoded by ERR2221275.contigs.RAST.CDS.2223 or ERR2221275.contigs.RAST.CDS.2418.
- ATP + D-ribulose => ADP + H+ + D-ribulose 5-phosphate(2-) in the cytosol. D-Ribulokinase (EC 2.7.1.47), encoded by ERR2221275.contigs.RAST.CDS.2390.
- ATP + L-Ribulose => ADP + H+ + L-Ribulose 5-phosphate in the cytosol. L-ribulokinase (L-ribulose) (EC 2.7.1.16), encoded by ERR2221275.contigs.RAST.CDS.2390.
- ATP + D-xylulose => ADP + H+ + D-xylulose 5-phosphate(2-) in the cytosol. Xylulokinase (EC 2.7.1.17), encoded by ERR2221275.contigs.RAST.CDS.2672.

Genes: ERR2221275.contigs.RAST.CDS.2418, ERR2221275.contigs.RAST.CDS.2223, ERR2221275.contigs.RAST.CDS.2352, ERR2221275.contigs.RAST.CDS.2683, ERR2221275.contigs.RAST.CDS.2697, ERR2221275.contigs.RAST.CDS.2125, ERR2221275.contigs.RAST.CDS.477, ERR2221275.contigs.RAST.CDS.2491, ERR2221275.contigs.RAST.CDS.1691, ERR2221275.contigs.RAST.CDS.441, ERR2221275.contigs.RAST.CDS.2390, ERR2221275.contigs.RAST.CDS.2084, ERR2221275.contigs.RAST.CDS.2673, ERR2221275.contigs.RAST.CDS.2686, ERR2221275.contigs.RAST.CDS.481, ERR2221275.contigs.RAST.CDS.1173, ERR2221275.contigs.RAST.CDS.1172, ERR2221275.contigs.RAST.CDS.137, ERR2221275.contigs.RAST.CDS.2672

Subsystem: Pentose phosphate pathway